L-phenylalanine biosynthesis in Seongchinamella sediminis

Class: Amino-acid biosynthesis. Proteins placed by automatic annotation (unreviewed entries).

Sub-pathway: phenylpyruvate from prephenate
Step 1 of 1: prephenate dehydratase (EC 4.2.1.51); chorismate mutase (EC 5.4.99.5). Genes: pheA (DWB85_06835, A0A3L7E346)
  prephenate + H(+) = 3-phenylpyruvate + CO2 + H2O [RHEA:21648]
  chorismate = prephenate [RHEA:13897]
